One subsystem of EMBL GEMs Pontibacter korlensis X14 1T, a genome-scale metabolic model of Pontibacter korlensis X14 1T: 3 reactions and 4 genes.
The model file names no subsystems; reactions are grouped by the subsystem or pathway that their identifiers have in BiGG, VMH, KEGG or MetaCyc, so a group may be only a fragment of its pathway.

1. Acyl-CoA dehydrogenase (butanoyl-CoA), EC 1.3.99.2
   Crotonoyl-CoA + H+ + NADH => Butanoyl-CoA + NAD+  (cytosol)
   Genes: WP_046309342.1 or WP_046309870.1 or WP_046310119.1

2. Acyl-CoA dehydrogenase (hexanoyl-CoA), EC 1.3.1.44
   H+ + Trans-Hex-2-enoyl-CoA + NADH => Hexanoyl-CoA (n-C6:0CoA) + NAD+  (cytosol)
   Genes: WP_046309870.1 or WP_046310119.1

3. Fatty acid  CoA ligase  tetradecanoate
   ATP + CoA + Tetradecanoate (n-C14:0) => AMP + Diphosphate + Tetradecanoyl-CoA (n-C14:0CoA)  (cytosol)
   Genes: WP_046312916.1

Subsystem: Fatty Acid Degradation